Pentose and glucuronate interconversion in Anaerobiospirillum thomasii

Class: Carbohydrate metabolism. Proteins placed by automatic annotation (unreviewed entries).

Member: mannonate dehydratase (EC 4.2.1.8). Genes: uxuA (NCTC13093_00017, A0A2X0WE54)
  D-mannonate = 2-dehydro-3-deoxy-D-gluconate + H2O [RHEA:20097]
